D-erythroascorbate biosynthesis in Sphaerobolus stellatus SS14

Class: Cofactor biosynthesis. Proteins placed by automatic annotation (unreviewed entries).

Other members. Genes: M422DRAFT_785163 (A0A0C9TBY1), M422DRAFT_233443 (A0A0C9VAN2)
